Pathway: Inositol phosphate metabolism - Halomonas alkalicola
KEGG pathway halw00562
Organism: Halomonas alkalicola (Prokaryotes > Bacteria > other Gammaproteobacteria > Halomonas)
Derived from the reference map by orthology, which does not show that the pathway is active here.
Only part of this genome's gene assignments is listed here.
Class: Metabolism > Carbohydrate metabolism

## Reactions
- 3-Oxopropanoate => Acetyl-CoA. 3-Oxopropanoate + CoA + NAD+ <=> Acetyl-CoA + CO2 + NADH + H+ (R00705, EC 1.2.1.18, 1.2.1.27). Catalysed by malonate-semialdehyde dehydrogenase (acetylating) / methylmalonate-semialdehyde dehydrogenase: B6N23_06035, B6N23_08645.
- 3-Oxopropanoate => Acetyl-CoA. 3-Oxopropanoate + CoA + NADP+ <=> Acetyl-CoA + CO2 + NADPH + H+ (R00706, EC 1.2.1.18). Catalysed by malonate-semialdehyde dehydrogenase (acetylating) / methylmalonate-semialdehyde dehydrogenase: B6N23_06035, B6N23_08645.
- Glycerone phosphate => D-Glyceraldehyde 3-phosphate. D-Glyceraldehyde 3-phosphate <=> Glycerone phosphate (R01015, EC 5.3.1.1). Catalysed by triosephosphate isomerase (TIM): tpiA (B6N23_04005), tpiA (B6N23_09155).
